# External stimuli response > virus > virus infection

Organism: Amborella trichopoda
Source: MapMan bin assignment (PLAZA 5.0)

External stimuli response > virus > virus infection > susceptibility factor (EXA1) (1):
- ATR0733G229

External stimuli response > virus > virus infection > resistance factor (BTR1) (2):
ATR0043G036 ATR0043G023

Identifier: 26.11.3
Parent bin: External stimuli response > virus
Child terms with annotated genes: External stimuli response > virus > virus infection > susceptibility factor (EXA1) (1); External stimuli response > virus > virus infection > resistance factor (BTR1) (2)
